One subsystem of EMBL GEMs Entomoplasma lucivorax ATCC 49196, a genome-scale metabolic model of Entomoplasma lucivorax ATCC 49196: 5 reactions and 3 genes.
The model file names no subsystems; reactions are grouped by the subsystem or pathway that their identifiers have in BiGG, VMH, KEGG or MetaCyc, so a group may be only a fragment of its pathway.

1. Acetate kinase, EC 2.7.2.15
   Acetate + ATP ⇌ Acetyl phosphate + ADP  (cytosol)
   Genes: WP_028127095.1

2. Phosphotransacetylase, EC 2.3.1.8
   Acetyl-CoA + Phosphate ⇌ Acetyl phosphate + CoA  (cytosol)
   Genes: WP_028127094.1

3. Aldose reductase (acetol)
   Acetol + H+ + NADPH → (S)-Propane-1,2-diol + NADP+  (cytosol)

4. Lactate racemase, EC 5.1.2.1
   L-Lactate ⇌ D-Lactate  (cytosol)

5. D-lactate dehydrogenase, EC 1.1.1.28
   D-Lactate + NAD+ ⇌ H+ + NADH + Pyruvate  (cytosol)
   Genes: WP_035026420.1

Genes: WP_028127095.1, WP_035026420.1, WP_028127094.1

Subsystem: Pyruvate metabolism